Guanine degradation in Aeromonas hydrophila subsp. hydrophila ATCC 7966

Class: Purine metabolism. Proteins placed by automatic annotation (unreviewed entries).

Sub-pathway: xanthine from guanine
Step 1 of 1: guanine deaminase (EC 3.5.4.3). Genes: AHA_2175 (A0KK98)
  guanine + H2O + H(+) = xanthine + NH4(+) [RHEA:14665]
